Organism: Triticum dicoccoides
Source: MapMan bin assignment (PLAZA 5.0)

Genes assigned to this bin (10):
- LOC119336931 (histone deacetylase 1)
- LOC119297633 (histone deacetylase 19-like)
- TRIDC6BG032360
- LOC119364197 (histone deacetylase 9-like)
- TRIDC6BG032740
- LOC119281074 (histone deacetylase 8-like)
- LOC119329538 (histone deacetylase 1-like)
- TRIDC1BG046530
- TRIDC6AG026730
- TRIDC6AG026100

MapMan bin: Chromatin organisation > post-translational histone modification > histone deacetylation > HD1 histone deacetylase family > class-I histone deacetylase activities > histone deacetylase (HDA8)
Identifier: 12.3.2.1.1.3
Parent bin: Chromatin organisation > post-translational histone modification > histone deacetylation > HD1 histone deacetylase family > class-I histone deacetylase activities
